DUMP biosynthesis in Nostoc edaphicum CCNP1411

Class: Pyrimidine metabolism. Proteins placed by automatic annotation (unreviewed entries).

Sub-pathway: dUMP from dCTP (dUTP route)
Step 2 of 2: dUTP diphosphatase (EC 3.6.1.23). Genes: dut (HUN01_03625, A0A7D7QHU7)
  dUTP + H2O = dUMP + diphosphate + H(+) [RHEA:10248]
